Oxidative phosphorylation in Stappia albiluteola

Class: Energy metabolism. Proteins placed by automatic annotation (unreviewed entries).

Member: cytochrome-c oxidase (EC 7.1.1.9). Genes: ccoN (H2509_03335, A0A839AB31), ctaD (H2509_14725, A0A839AFG8)
  4 Fe(II)-[cytochrome c] + O2 + 8 H(+)(in) = 4 Fe(III)-[cytochrome c] + 2 H2O + 4 H(+)(out) [RHEA:11436]
Other members. Genes: ccoP (H2509_03320, A0A839ABT5)
